S-adenosylmethioninamine biosynthesis in Acidithiobacillus ferrooxidans

Class: Amine and polyamine biosynthesis. Proteins placed by automatic annotation (unreviewed entries).

Sub-pathway: S-adenosylmethioninamine from S-adenosyl-L-methionine
Step 1 of 1: adenosylmethionine decarboxylase (EC 4.1.1.50). Genes: speH (A4H96_06705, A0A179BJQ1), speD (DN052_07415, A0A2W1KUK5)
  S-adenosyl-L-methionine + H(+) = S-adenosyl 3-(methylsulfanyl)propylamine + CO2 [RHEA:15981]
